Pyruvate fermentation in Anaerococcus porci

Class: Fermentation. Proteins placed by automatic annotation (unreviewed entries).

Sub-pathway: formate from pyruvate
Step 1 of 1: formate C-acetyltransferase (EC 2.3.1.54). Genes: pflB (FYJ26_07550, A0A6N7VFP0)
  formate + acetyl-CoA = pyruvate + CoA [RHEA:11844]
